EMBL GEMs Aquamicrobium defluvii W13Z1: Histidine metabolism
Organism: Aquamicrobium defluvii W13Z1
16 reactions and 21 genes.
The model file names no subsystems; reactions are grouped by the subsystem or pathway that their identifiers have in BiGG, VMH, KEGG or MetaCyc, so a group may be only a fragment of its pathway.

- ATP + Alpha-D-Ribose 5-phosphate ⇌ AMP + H+ + 5-Phospho-alpha-D-ribose 1-diphosphate in the cytosol. Phosphoribosylpyrophosphate synthetase (EC 2.7.6.1), encoded by WP_035028271.1 or WP_051520555.1.
- ATP + 5-Phospho-alpha-D-ribose 1-diphosphate → Diphosphate + 1-(5-Phosphoribosyl)-ATP in the cytosol. ATP phosphoribosyltransferase (EC 2.4.2.17), encoded by WP_035029426.1.
- H2O + 1-(5-Phosphoribosyl)-ATP → H+ + Diphosphate + 1-(5-Phosphoribosyl)-AMP in the cytosol. Phosphoribosyl-ATP pyrophosphatase (EC 3.6.1.31), encoded by WP_035027152.1 or WP_035032483.1.
- H2O + 1-(5-Phosphoribosyl)-AMP → 1-(5-Phosphoribosyl)-5-[(5-phosphoribosylamino)methylideneamino]imidazole-4-carboxamide in the cytosol. Phosphoribosyl-AMP cyclohydrolase (EC 3.5.4.19), encoded by WP_035032483.1.
- 1-(5-Phosphoribosyl)-5-[(5-phosphoribosylamino)methylideneamino]imidazole-4-carboxamide ⇌ 5-[(5-phospho-1-deoxyribulos-1-ylamino)methylideneamino]-1-(5-phosphoribosyl)imidazole-4-carboxamide in the cytosol. 1-(5-phosphoribosyl)-5-[(5-phosphoribosylamino)methylideneamino)imidazole-4-carboxamide isomerase (EC 5.3.1.16), encoded by WP_035027155.1.
- L-Glutamine + 5-[(5-phospho-1-deoxyribulos-1-ylamino)methylideneamino]-1-(5-phosphoribosyl)imidazole-4-carboxamide → 5-Amino-1-(5-Phospho-D-ribosyl)imidazole-4-carboxamide + D-erythro-1-(Imidazol-4-yl)glycerol 3-phosphate + L-Glutamate + H+ in the cytosol. Imidazole-glycerol-3-phosphate synthase (EC 4.1.3.-), encoded by WP_035027153.1 and WP_035027156.1.
- D-erythro-1-(Imidazol-4-yl)glycerol 3-phosphate → H2O + 3-(Imidazol-4-yl)-2-oxopropyl phosphate in the cytosol. Imidazoleglycerol-phosphate dehydratase (EC 4.2.1.19), encoded by WP_035027158.1.
- L-Glutamate + 3-(Imidazol-4-yl)-2-oxopropyl phosphate → 2-Oxoglutarate + L-Histidinol phosphate in the cytosol. Histidinol-phosphate transaminase (EC 2.6.1.9), encoded by WP_051520376.1 or WP_051520571.1.
- H2O + L-Histidinol phosphate → L-Histidinol + Phosphate in the cytosol. Histidinol-phosphatase (EC 3.1.3.15), encoded by WP_035022047.1 or WP_035027158.1.
- H2O + L-Histidinol + 2 NAD+ → 3 H+ + L-Histidine + 2 NADH in the cytosol. Histidinol dehydrogenase (EC 1.1.1.23), encoded by WP_035033041.1.
- L-Histidine → Ammonium + Urocanate in the cytosol. Histidase r (EC 4.3.1.3), encoded by WP_035025276.1 or WP_035026921.1.
- H2O + Urocanate → 4-Imidazolone-5-propanoate in the cytosol. Urocanase (EC 4.2.1.49), encoded by WP_035025281.1 or WP_035026916.1.
- H2O + 4-Imidazolone-5-propanoate → H+ + N-Formimidoyl-L-glutamate in the cytosol. Imidazolonepropionase (EC 3.5.2.7), encoded by WP_035026914.1 or WP_084496444.1.
- H+ + H2O + N-Formimidoyl-L-glutamate → L-Glutamate + Formamide in the cytosol. Formimidoylglutamase (EC 3.5.3.8), no gene assigned.
- 2 H+ + H2O + N-Formimidoyl-L-glutamate → Ammonia + N-Formyl-L-glutamate in the cytosol. FORGLUIH (EC 3.5.3.13), encoded by WP_035025272.1.
- H2O + N-Formyl-L-glutamate → Formate + L-Glutamate + 2 H+ in the cytosol. N-Formyl-L-glutamate amidohydrolase (EC 3.5.1.68), encoded by WP_035025279.1.